RNA processing > organelle machinery > RNA modification > C-to-U RNA editing > PPR-type RNA editing factor activities > RNA editing factor (SLG1)
Triticum dicoccoides, MapMan bin assignment (PLAZA 5.0)

Identifier: 16.11.3.3.4.31
Parent bin: RNA processing > organelle machinery > RNA modification > C-to-U RNA editing > PPR-type RNA editing factor activities

Genes assigned to this bin (1):
- LOC119355232 (smr (Small MutS Related) domain-containing protein)
